Heme O biosynthesis in Rhodococcus wratislaviensis NBRC 100605

Class: Porphyrin-containing compound metabolism. Proteins placed by automatic annotation (unreviewed entries).

Sub-pathway: heme O from protoheme
Step 1 of 1: heme o synthase (EC 2.5.1.141). Genes: cyoE (RW1_047_00550, X0QAQ8)
  heme b + (2E,6E)-farnesyl diphosphate + H2O = Fe(II)-heme o + diphosphate [RHEA:28070]
